Ubiquinone biosynthesis in Superficieibacter HKU1

Genome GCF_029319185.1 (Gammaproteobacteria); 7 of 9 orthologous groups present.

- UbiC, Chorismate lyase (COG3161; EC 4.1.3.40): P0H77_RS21185 (WP_276159137.1, 178 aa)
- UbiA, 4-hydroxybenzoate polyprenyltransferase (COG0382; EC 2.5.1.39): P0H77_RS21180 (WP_276159136.1, 291 aa)
- UbiD, 3-polyprenyl-4-hydroxybenzoate decarboxylase catalytic subunit (COG0043; EC 4.1.1.98): P0H77_RS15190 (WP_276157670.1, 475 aa), P0H77_RS17720 (WP_276158599.1, 494 aa), P0H77_RS21705 (WP_276159209.1, 493 aa)
- UbiX, 3-polyprenyl-4-hydroxybenzoate decarboxylase partner subunit (COG0163; EC 2.5.1.129): P0H77_RS15010 (WP_276157637.1, 193 aa), P0H77_RS17725 (WP_276158600.1, 193 aa)
- UbiH, 2-polyprenyl-6-methoxyphenol hydroxylase (COG0654; EC 1.14.13.240): P0H77_RS07415 (WP_276164260.1, 391 aa), P0H77_RS08935 (WP_276164535.1, 384 aa), P0H77_RS17820 (WP_276158617.1, 400 aa), P0H77_RS17825 (WP_276158618.1, 388 aa)
- AarF, Probable protein kinase of UbiI (COG0661): P0H77_RS21735 (WP_276159215.1, 546 aa)
- UbiG, 2-polyprenyl-6-hydroxyphenol methylase (COG2227; EC 2.1.1.222): P0H77_RS03230 (WP_276163559.1, 192 aa), P0H77_RS10750 (WP_276164872.1, 198 aa), P0H77_RS14645 (WP_276157579.1, 242 aa)
Not found in this genome: COQ7 (COG2941), COQ4 (COG5031)
